Organism: Mesorhizobium delmotii. Proteins placed by automatic annotation (unreviewed entries).

Sub-pathway: N(2)-acetyl-L-ornithine from L-glutamate
Step 1 of 4: amino-acid N-acetyltransferase (EC 2.3.1.1); glutamate N-acetyltransferase (EC 2.3.1.35). Genes: argJ (BQ8482_240024, A0A2P9ALR4)
  L-glutamate + acetyl-CoA = N-acetyl-L-glutamate + CoA + H(+) [RHEA:24292]
  N(2)-acetyl-L-ornithine + L-glutamate = N-acetyl-L-glutamate + L-ornithine [RHEA:15349]
Step 2 of 4: acetylglutamate kinase (EC 2.7.2.8). Genes: argB (BQ8482_110296, A0A2P9AB76)
  N-acetyl-L-glutamate + ATP = N-acetyl-L-glutamyl 5-phosphate + ADP [RHEA:14629]
Step 3 of 4: N-acetyl-gamma-glutamyl-phosphate reductase (EC 1.2.1.38). Genes: argC (BQ8482_340249, A0A2P9AQ96)
  N-acetyl-L-glutamate 5-semialdehyde + phosphate + NADP(+) = N-acetyl-L-glutamyl 5-phosphate + NADPH + H(+) [RHEA:21588]
Step 4 of 4: acetylornithine transaminase (EC 2.6.1.11). Genes: argD (BQ8482_110857, A0A2P9ACS3)
  N(2)-acetyl-L-ornithine + 2-oxoglutarate = N-acetyl-L-glutamate 5-semialdehyde + L-glutamate [RHEA:18049]

Sub-pathway: carbamoyl phosphate from bicarbonate
Step 1 of 1: carbamoyl-phosphate synthase (glutamine-hydrolyzing) (EC 6.3.5.5). Genes: carA (BQ8482_180281, A0A2P9AIX7)
  hydrogencarbonate + L-glutamine + 2 ATP + H2O = carbamoyl phosphate + L-glutamate + 2 ADP + phosphate + 2 H(+) [RHEA:18633]
  L-glutamine + H2O = L-glutamate + NH4(+) [RHEA:15889]
Step 1 of 1: carbamoyl-phosphate synthase (glutamine-hydrolyzing) (EC 6.3.5.5); carbamoyl-phosphate synthase (ammonia) (EC 6.3.4.16). Genes: carB (BQ8482_180296, A0A2P9AIV6)
  hydrogencarbonate + L-glutamine + 2 ATP + H2O = carbamoyl phosphate + L-glutamate + 2 ADP + phosphate + 2 H(+) [RHEA:18633]
  hydrogencarbonate + NH4(+) + 2 ATP = carbamoyl phosphate + 2 ADP + phosphate + 2 H(+) [RHEA:18029]

Sub-pathway: L-arginine from L-ornithine and carbamoyl phosphate
Step 2 of 3: argininosuccinate synthase (EC 6.3.4.5). Genes: argG (BQ8482_20156, A0A2P9AK61)
  L-citrulline + L-aspartate + ATP = 2-(N(omega)-L-arginino)succinate + AMP + diphosphate + H(+) [RHEA:10932]
Step 3 of 3: argininosuccinate lyase (EC 4.3.2.1). Genes: argH (BQ8482_190108, A0A2P9AJQ2), argH (BQ8482_400002, A0A2P9AT09)
  2-(N(omega)-L-arginino)succinate = fumarate + L-arginine [RHEA:24020]

Pathway: L-arginine biosynthesis (amino-acid biosynthesis) in Mesorhizobium delmotii.
